Clusters of the STRING functional association network
Organism: Bacillus pumilus SAFR-032

Mostly uncharacterized, incl. Acetoin catabolic process, and YugN-like family: kbaA, recX, BPUM_RS04070, BPUM_RS04215, BPUM_RS06910, BPUM_RS06930, BPUM_RS06995, spoVK, BPUM_RS08540, BPUM_RS09975, BPUM_RS10095, BPUM_RS10100, BPUM_RS10760, BPUM_RS11050, BPUM_RS12790, BPUM_RS13020, BPUM_RS13025, BPUM_RS13030, BPUM_RS13455, BPUM_RS14030, BPUM_RS14035, BPUM_RS14370, BPUM_RS14465, BPUM_RS14470, BPUM_RS14475, BPUM_RS16300
Mostly uncharacterized, incl. YugN-like family, and YtkA-like domain: kbaA, recX, BPUM_RS04070, BPUM_RS04215, BPUM_RS06910, BPUM_RS06930, BPUM_RS06995, BPUM_RS08540, BPUM_RS09975, BPUM_RS10095, BPUM_RS10100, BPUM_RS10760, BPUM_RS11050, BPUM_RS12790, BPUM_RS13455, BPUM_RS14030, BPUM_RS14035, BPUM_RS14370, BPUM_RS16300
Mostly uncharacterized, incl. YtkA-like domain, and YugN-like family: kbaA, BPUM_RS04215, BPUM_RS06910, BPUM_RS06930, BPUM_RS06995, BPUM_RS08540, BPUM_RS09975, BPUM_RS10760, BPUM_RS11050, BPUM_RS12790, BPUM_RS13455, BPUM_RS14370, BPUM_RS16300
Mixed, incl. YugN-like family, and Positive regulation of sporulation: kbaA, BPUM_RS04215, BPUM_RS06995, BPUM_RS08540, BPUM_RS10760, BPUM_RS11050, BPUM_RS14370
Mixed, incl. YheA/YmcA-like domain superfamily, and NUDIX hydrolase: BPUM_RS01865, pcrB, BPUM_RS04125, BPUM_RS04195, BPUM_RS06940, ricF, ricA, lhaT, BPUM_RS10215, ytkD, BPUM_RS14405, BPUM_RS14420
Mixed, incl. YheA/YmcA-like domain superfamily, and NUDIX hydrolase: BPUM_RS01865, BPUM_RS04125, BPUM_RS06940, ricF, ricA, BPUM_RS10215, ytkD
Mixed, incl. Thioredoxin, and Phenylalanly tRNA synthetase, tRNA-binding-domain: ytpR, BPUM_RS13075, BPUM_RS13080, BPUM_RS13085, BPUM_RS13090
Mixed, incl. Oxidative phosphorylation, and Sulfate assimilation: BPUM_RS00110, BPUM_RS00115, BPUM_RS02850, BPUM_RS04630, BPUM_RS05005, ctaA, ctaB, coxB, ctaD, ctaE, ctaF, ctaG, cysH, sat, cysC, yfmF, yfmH, BPUM_RS08415, BPUM_RS08930, cysI, nirD, nirB, BPUM_RS09175, BPUM_RS09960, qcrB, BPUM_RS09970, cccA, cccB, BPUM_RS16455, BPUM_RS16725, qoxD, qoxC, qoxB, qoxA
Oxidative phosphorylation, and Deoxynucleoside kinase: BPUM_RS00110, BPUM_RS00115, ctaA, ctaB, coxB, ctaD, ctaE, ctaF, ctaG, yfmF, yfmH, BPUM_RS08415, BPUM_RS09960, qcrB, BPUM_RS09970, cccB, qoxD, qoxC, qoxB, qoxA
Cytochrome-c oxidase activity, and Cytochrome b/b6-like domain superfamily: ctaA, ctaB, coxB, ctaD, ctaE, ctaF, ctaG, BPUM_RS09960, qcrB, BPUM_RS09970, cccB, qoxD, qoxC, qoxB, qoxA
Cytochrome c-like domain, and Rieske [2Fe-2S] domain: coxB, BPUM_RS09960, qcrB, BPUM_RS09970, cccB
ATP synthesis coupled electron transport, and Heme biosynthesis: ctaA, ctaB, qoxD, qoxC, qoxB, qoxA
Deoxynucleoside kinase, and Peptidase M16, C-terminal: BPUM_RS00110, BPUM_RS00115, yfmF, yfmH, BPUM_RS08415
Mixed, incl. Sulfate assimilation, and Nitrate assimilation: BPUM_RS02850, BPUM_RS04630, BPUM_RS05005, cysH, sat, cysC, BPUM_RS08930, cysI, nirD, nirB, BPUM_RS09175, cccA, BPUM_RS16455, BPUM_RS16725
Nitrate assimilation, and Gas transport: BPUM_RS04630, nirD, nirB, BPUM_RS16455, BPUM_RS16725
Sulfate assimilation: cysH, sat, cysC, BPUM_RS08930, cysI
Mixed, incl. Response to oxidative stress, and Thioredoxin domain: BPUM_RS02315, BPUM_RS03460, BPUM_RS04035, BPUM_RS04620, ahpA, BPUM_RS06670, BPUM_RS06855, bshC, BPUM_RS09290, BPUM_RS09295, msrB, msrA, BPUM_RS09580, BPUM_RS09640, BPUM_RS09655, BPUM_RS09660, BPUM_RS10170, BPUM_RS10545, BPUM_RS10705, sodA, BPUM_RS11540, trxA, tpx, BPUM_RS13965, yumC, BPUM_RS14660, BPUM_RS14665, BPUM_RS14670, BPUM_RS14675, BPUM_RS14685, BPUM_RS14715, BPUM_2947, trxB
Mixed, incl. Response to oxidative stress, and Thioredoxin domain: BPUM_RS02315, BPUM_RS03460, BPUM_RS04035, BPUM_RS04620, ahpA, BPUM_RS06670, BPUM_RS06855, bshC, BPUM_RS09290, BPUM_RS09295, msrB, msrA, BPUM_RS09580, BPUM_RS09640, BPUM_RS09655, BPUM_RS09660, BPUM_RS10170, BPUM_RS10545, BPUM_RS10705, sodA, BPUM_RS11540, trxA, tpx, BPUM_RS13965, yumC, trxB
Response to oxidative stress, and Cell redox homeostasis: BPUM_RS02315, BPUM_RS03460, BPUM_RS04620, ahpA, BPUM_RS06670, BPUM_RS06855, msrB, msrA, BPUM_RS09655, BPUM_RS09660, BPUM_RS10545, sodA, BPUM_RS11540, trxA, tpx, BPUM_RS13965, yumC, trxB
Cell redox homeostasis, and Oxidoreductase activity, acting on a sulfur group of donors, disulfide as acceptor: BPUM_RS02315, BPUM_RS03460, ahpA, BPUM_RS06670, BPUM_RS06855, msrB, msrA, BPUM_RS10545, BPUM_RS11540, trxA, yumC, trxB
Oxidoreductase activity, acting on a sulfur group of donors, disulfide as acceptor, and Alkyl hydroperoxide reductase subunit C/ Thiol specific antioxidant: ahpA, BPUM_RS06670, BPUM_RS06855, msrB, msrA, BPUM_RS10545
Protein-disulfide reductase activity, and Ferredoxin--NADP reductase, type 2: BPUM_RS02315, BPUM_RS03460, trxA, yumC, trxB
RNA polymerase: rpoB, rpoC, rpoA, rpoZ, nusA
Mixed, incl. Disulphide isomerase, and Thioredoxin: BPUM_RS04035, bshC, BPUM_RS09580, BPUM_RS09640, BPUM_RS10170, BPUM_RS10705
Mixed, incl. Thioredoxin, and Ribonuclease M5 activity: BPUM_RS14660, BPUM_RS14665, BPUM_RS14670, BPUM_RS14675, BPUM_RS14685
Mixed, incl. Peptidase S11, D-alanyl-D-alanine carboxypeptidase A, and Cytochrome complex assembly: BPUM_RS00075, smc, BPUM_RS09465, engA, cmk, BPUM_RS10235, sigX, BPUM_2043, BPUM_RS10245, BPUM_RS10250, ccsB, resB, resA, rluB, BPUM_RS10275, BPUM_RS10280, BPUM_RS10285, scpB, scpA, BPUM_RS18800, BPUM_RS10305, BPUM_RS10415
Mixed, incl. Peptidase S11, D-alanyl-D-alanine carboxypeptidase A, and Cytochrome complex assembly: BPUM_RS00075, BPUM_RS09465, BPUM_RS10235, sigX, BPUM_2043, BPUM_RS10245, BPUM_RS10250, ccsB, resB, resA, BPUM_RS10275, BPUM_RS10280, BPUM_RS10285, BPUM_RS10415
Cytochrome complex assembly, and PAS fold: BPUM_RS10245, BPUM_RS10250, ccsB, resB, resA
Peptidase S11, D-alanyl-D-alanine carboxypeptidase A, and Nucleoside recognition: BPUM_RS00075, BPUM_RS09465, BPUM_RS10275, BPUM_RS10280, BPUM_RS10285, BPUM_RS10415
Mixed, incl. Chromosome partition, and Ferrous iron transport protein B: smc, engA, cmk, rluB, scpB, scpA
Heme biosynthetic process: hemL1, BPUM_RS04805, hemE, hemH, hemY, cobA, BPUM_RS07370, BPUM_RS07375, BPUM_RS09050, hemW, hemL2, hemB, BPUM_RS12220, hemC, BPUM_RS12230, hemA, hemQ
Porphyrin biosynthesis, and Siroheme metabolic process: hemL1, cobA, BPUM_RS07370, BPUM_RS07375, BPUM_RS09050, hemL2, hemB, BPUM_RS12220, hemC, BPUM_RS12230, hemA
Protoporphyrinogen IX metabolic process: hemL2, hemB, BPUM_RS12220, hemC, hemA
Anaerobic coproporphyrinogen-III oxidase, and Porphyrin biosynthesis: BPUM_RS04805, hemE, hemH, hemY, hemW, hemQ
Mixed, incl. Sulfur relay system, and Rhodanese-like domain: BPUM_RS01145, BPUM_RS01150, BPUM_RS01155, BPUM_RS01160, BPUM_RS01165, BPUM_RS01170, BPUM_RS01175, BPUM_RS01180, BPUM_RS01400, BPUM_RS01405, moaC, BPUM_RS03455, acyP, BPUM_RS03700, BPUM_RS03935, BPUM_RS04625, bmrC, BPUM_RS04750, BPUM_RS05350, BPUM_RS06680, mobA, BPUM_RS06690, BPUM_RS06695, mobB, BPUM_RS06705, moaD, gltC, BPUM_RS09125, BPUM_RS09130, BPUM_RS10940, BPUM_RS11055, BPUM_RS11915, cymR, BPUM_RS13205, erpA, BPUM_RS14425, sufB, sufU, BPUM_RS14625, sufD, sufC, BPUM_RS19215, BPUM_RS14640, metQ, BPUM_RS14650, metN, BPUM_2933, modA, modB, BPUM_3313, moaA, fdhD, BPUM_RS16460, BPUM_RS17715, BPUM_RS18185, BPUM_RS18195
Mixed, incl. Prosthetic group metabolic process, and Rhodanese-like domain: BPUM_RS01145, BPUM_RS01150, BPUM_RS01155, BPUM_RS01160, BPUM_RS01165, BPUM_RS01170, BPUM_RS01175, BPUM_RS01180, BPUM_RS01400, BPUM_RS01405, moaC, acyP, BPUM_RS03700, BPUM_RS03935, bmrC, BPUM_RS04750, BPUM_RS06680, mobA, BPUM_RS06690, BPUM_RS06695, mobB, BPUM_RS06705, moaD, gltC, BPUM_RS09125, BPUM_RS09130, BPUM_RS10940, BPUM_RS11055, BPUM_RS13205, modA, modB, BPUM_3313, moaA, fdhD, BPUM_RS16460, BPUM_RS17715, BPUM_RS18185, BPUM_RS18195
Mixed, incl. Rhodanese-like domain, and Mtb iron assimilation by chelation: BPUM_RS01145, BPUM_RS01150, BPUM_RS01155, BPUM_RS01160, BPUM_RS01165, BPUM_RS01170, BPUM_RS01175, BPUM_RS01180, BPUM_RS03935, bmrC, BPUM_RS04750, gltC, BPUM_RS09125, BPUM_RS09130, BPUM_RS10940, BPUM_RS11055, BPUM_RS13205, BPUM_RS17715, BPUM_RS18185, BPUM_RS18195
Mixed, incl. Rhodanese-like domain, and Metallo-beta-lactamase superfamily: BPUM_RS01145, BPUM_RS01150, BPUM_RS01155, BPUM_RS01160, BPUM_RS01165, BPUM_RS01170, BPUM_RS01175, BPUM_RS01180, BPUM_RS03935, BPUM_RS10940, BPUM_RS11055, BPUM_RS13205, BPUM_RS17715, BPUM_RS18185, BPUM_RS18195
Rhodanese-like domain, and TusA-like domain: BPUM_RS01155, BPUM_RS01160, BPUM_RS01165, BPUM_RS01170, BPUM_RS01175, BPUM_RS01180, BPUM_RS10940, BPUM_RS11055, BPUM_RS13205, BPUM_RS17715
TusA-like domain, and Rhodanese-like domain: BPUM_RS01155, BPUM_RS01160, BPUM_RS01165, BPUM_RS01170, BPUM_RS01175
